L-methionine biosynthesis via de novo pathway in Corynebacterium lactis RW2-5

Class: Amino-acid biosynthesis. Proteins placed by automatic annotation (unreviewed entries).

Sub-pathway: L-homoserine from L-aspartate
Step 1 of 3: aspartate kinase (EC 2.7.2.4). Genes: CLAC_00865 (A0A0K2GYG6)
  L-aspartate + ATP = 4-phospho-L-aspartate + ADP [RHEA:23776]
Step 2 of 3: aspartate-semialdehyde dehydrogenase (EC 1.2.1.11). Genes: asd (CLAC_00870, A0A0K2GXK2)
  L-aspartate 4-semialdehyde + phosphate + NADP(+) = 4-phospho-L-aspartate + NADPH + H(+) [RHEA:24284]
Step 3 of 3: homoserine dehydrogenase (EC 1.1.1.3). Genes: CLAC_04520 (A0A0K2H025)
  L-homoserine + NAD(+) = L-aspartate 4-semialdehyde + NADH + H(+) [RHEA:15757]
  L-homoserine + NADP(+) = L-aspartate 4-semialdehyde + NADPH + H(+) [RHEA:15761]

Sub-pathway: L-methionine from L-homocysteine (MetE route)
Step 1 of 1: 5-methyltetrahydropteroyltriglutamate--homocysteine S-methyltransferase (EC 2.1.1.14). Genes: metE (CLAC_10925, A0A0K2H234)
  5-methyltetrahydropteroyltri-L-glutamate + L-homocysteine = tetrahydropteroyltri-L-glutamate + L-methionine [RHEA:21196]

Sub-pathway: L-methionine from L-homocysteine (MetH route)
Step 1 of 1: methionine synthase (EC 2.1.1.13). Genes: CLAC_06430 (A0A0K2H070)
  (6S)-5-methyl-5,6,7,8-tetrahydrofolate + L-homocysteine = (6S)-5,6,7,8-tetrahydrofolate + L-methionine [RHEA:11172]

Sub-pathway: O-acetyl-L-homoserine from L-homoserine
Step 1 of 1: homoserine O-acetyltransferase (EC 2.3.1.31). Genes: metXA (CLAC_02430, A0A0K2GYB7)
  L-homoserine + acetyl-CoA = O-acetyl-L-homoserine + CoA [RHEA:13701]
